Pyrimidine degradation in Natronosporangium hydrolyticum DSM 106523

Genome GCF_016925615.1 (Actinomycetota); 6 of 7 orthologous groups present.

- SsuD, Pyrimidine monooxygenase RutA (COG2141; EC 1.14.99.46): JQS43_RS03490 (WP_239677614.1, 329 aa), JQS43_RS05925 (WP_239678056.1, 313 aa), JQS43_RS06590 (WP_239678179.1, 331 aa), JQS43_RS07070 (WP_239678255.1, 318 aa), JQS43_RS08555 (WP_239678523.1, 355 aa), JQS43_RS09130 (WP_239678626.1, 322 aa), JQS43_RS10460 (WP_239678873.1, 353 aa), JQS43_RS13615 (WP_239674761.1, 349 aa), JQS43_RS15585 (WP_239675117.1, 316 aa), JQS43_RS17870 (WP_239675538.1, 309 aa), JQS43_RS20240 (WP_239675956.1, 331 aa), JQS43_RS20955 (WP_239676087.1, 510 aa), JQS43_RS22660 (WP_239676386.1, 296 aa), JQS43_RS23610 (WP_239676556.1, 395 aa)
  (1) uracil + FMNH2 + NADH + O2 = (Z)-3-ureidoacrylate + FMN + NAD(+) + H2O + H(+). (2) thymine + FMNH2 + NADH + O2 = (Z)-2-methylureidoacrylate + FMN + NAD(+) + H2O + H(+)
- PncA, Ureidoacrylate amidohydrolase (COG1335; EC 3.5.1.110): JQS43_RS04160 (WP_239677729.1, 184 aa)
  (1) (Z)-3-ureidoacrylate + H2O + H(+) = (Z)-3-aminoacrylate + NH4(+) + CO2. (2) (Z)-2-methylureidoacrylate + H2O + H(+) = (Z)-2-methylaminoacrylate + NH4(+) + CO2
- RidA, Enamine deaminase RidA (COG0251; EC 3.5.99.10): JQS43_RS02095 (WP_239677359.1, 272 aa), JQS43_RS03065 (WP_239677534.1, 108 aa), JQS43_RS06650 (WP_239678190.1, 141 aa), JQS43_RS14205 (WP_239674863.1, 135 aa), JQS43_RS17600 (WP_239675491.1, 123 aa), JQS43_RS17605 (WP_239675492.1, 124 aa), JQS43_RS21205 (WP_239676132.1, 156 aa), JQS43_RS24330 (WP_239676686.1, 152 aa)
  (1) 2-iminobutanoate + H2O = 2-oxobutanoate + NH4(+). (2) 2-iminopropanoate + H2O = pyruvate + NH4(+)
- NfnB, Malonic semialdehyde reductase (COG0778; EC 1.1.1.298): JQS43_RS01000 (WP_239677165.1, 190 aa), JQS43_RS02260 (WP_239677390.1, 214 aa), JQS43_RS13510 (WP_239674744.1, 316 aa), JQS43_RS16045 (WP_239675203.1, 213 aa), JQS43_RS23955 (WP_239676619.1, 202 aa)
  3-hydroxypropanoate + NADP(+) = 3-oxopropanoate + NADPH + H(+)
- YdfG, 3-hydroxy acid dehydrogenase (COG4221; 1.1.1.298;EC 1.1.1.381): JQS43_RS16970 (WP_239675378.1, 270 aa), JQS43_RS24055 (WP_239676636.1, 264 aa)
  3-hydroxypropanoate + NADP(+) = 3-oxopropanoate + NADPH + H(+); L-allo-threonine + NADP(+) = aminoacetone + CO2 + NADPH
- RutF, NADH-flavin reductase (COG1853; EC 1.5.1.42): JQS43_RS00810 (WP_239677132.1, 170 aa), JQS43_RS08545 (WP_239678521.1, 187 aa)
  FMNH2 + NAD(+) = FMN + NADH + 2 H(+)
Not found in this genome: UraA (COG2233)
